AMP biosynthesis via salvage pathway in Leucobacter aridicollis

Class: Purine metabolism. Proteins placed by automatic annotation (unreviewed entries).

Sub-pathway: AMP from ADP
Step 1 of 1: adenylate kinase (EC 2.7.4.3). Genes: adk (BJ960_000986, A0A852QV83)
  AMP + ATP = 2 ADP [RHEA:12973]

Sub-pathway: AMP from adenine
Step 1 of 1: adenine phosphoribosyltransferase (EC 2.4.2.7). Genes: apt (BJ960_000028, A0A852R0N0)
  AMP + diphosphate = 5-phospho-alpha-D-ribose 1-diphosphate + adenine [RHEA:16609]
